Organism: Solanum lycopersicum
Source: MapMan bin assignment (PLAZA 5.0)

N-acetylglutamate synthase (2):
LOC100301981, LOC101264475

N-acetylglutamate kinase (1):
- NAGK (N-acetylglutamate kinase)

N-acetylglutamate-5-phosphate reductase (1):
- LOC101252029 (probable N-acetyl-gamma-glutamyl-phosphate reductase, chloroplastic)

N2-acetylornithine aminotransferase (1):
- NAOAT (N2-acetylornithine aminotransferase)

Acetyltransferase (1):
- LOC101265059 (arginine biosynthesis bifunctional protein ArgJ, chloroplastic)

N2-acetylornithine deacetylase (3):
Solyc08g076970.3, LOC101267549, Solyc08g076980.4

MapMan bin: Amino acid metabolism > biosynthesis > glutamate family > glutamate-derived amino acids > ornithine
Identifier: 4.1.1.1.1
Parent bin: Amino acid metabolism > biosynthesis > glutamate family > glutamate-derived amino acids
Child terms with annotated genes: Amino acid metabolism > biosynthesis > glutamate family > glutamate-derived amino acids > ornithine > N-acetylglutamate synthase (2); Amino acid metabolism > biosynthesis > glutamate family > glutamate-derived amino acids > ornithine > N-acetylglutamate kinase (1); Amino acid metabolism > biosynthesis > glutamate family > glutamate-derived amino acids > ornithine > N-acetylglutamate-5-phosphate reductase (1); Amino acid metabolism > biosynthesis > glutamate family > glutamate-derived amino acids > ornithine > N2-acetylornithine aminotransferase (1); Amino acid metabolism > biosynthesis > glutamate family > glutamate-derived amino acids > ornithine > N2-acetylornithine:glutamate acetyltransferase (1); Amino acid metabolism > biosynthesis > glutamate family > glutamate-derived amino acids > ornithine > N2-acetylornithine deacetylase (3)
